Lipoprotein biosynthesis (signal peptide cleavage) in Prevotella amnii DNF00058

Class: Protein modification. Proteins placed by automatic annotation (unreviewed entries).

Other members. Genes: lspA (HMPREF9302_09880, A0A096AV75)
